A KEGG organism pathway
Organism: Caenorhabditis elegans (nematode) (Eukaryotes > Animals > other Ecdysozoa > Nematodes)
The steps and any description are KEGG's general ones. This genome's genes are matched to them by orthology.

[Reactions]
- Succinate + Quinone => Fumarate + Hydroquinone. Quinone + Succinate <=> Hydroquinone + Fumarate (R02164, EC 1.3.5.1). Catalysed by succinate dehydrogenase (ubiquinone) flavoprotein subunit: sdha-1 (CELE_C03G5.1), sdha-2 (CELE_C34B2.7); succinate dehydrogenase (ubiquinone) iron-sulfur subunit: sdhb-1 (CELE_F42A8.2); succinate dehydrogenase (ubiquinone) cytochrome b560 subunit: mev-1 (CELE_T07C4.7); succinate dehydrogenase (ubiquinone) membrane anchor subunit: sdhd-1 (CELE_F33A8.5).
- Ubiquinone + NADH + H+ => Ubiquinol + NAD+. Ubiquinone + NADH + H+ + 4 H+ <=> Ubiquinol + NAD+ + 4 H+ (R11945, EC 7.1.1.2). Catalysed by NADH-ubiquinone oxidoreductase chain 1: ND1 (KEF34_p10); NADH-ubiquinone oxidoreductase chain 2: ND2 (KEF34_p08); NADH-ubiquinone oxidoreductase chain 3: ND3 (KEF34_p02); NADH-ubiquinone oxidoreductase chain 4: ND4 (KEF34_p05); NADH-ubiquinone oxidoreductase chain 4L: ND4L (KEF34_p11); NADH-ubiquinone oxidoreductase chain 5: ND5 (KEF34_p01); NADH-ubiquinone oxidoreductase chain 6: ND6 (KEF34_p12); NADH dehydrogenase (ubiquinone) Fe-S protein 1: nuo-5 (CELE_Y45G12B.1); NADH dehydrogenase (ubiquinone) Fe-S protein 2: gas-1 (CELE_K09A9.5), nduf-2.2 (CELE_T26A5.3); NADH dehydrogenase (ubiquinone) Fe-S protein 3: nuo-2 (CELE_T10E9.7); NADH dehydrogenase (ubiquinone) Fe-S protein 7: nduf-7 (CELE_W10D5.2); NADH dehydrogenase (ubiquinone) Fe-S protein 8: ndus-8 (CELE_T20H4.5); NADH dehydrogenase (ubiquinone) flavoprotein 1: nuo-1 (CELE_C09H10.3); NADH dehydrogenase (ubiquinone) flavoprotein 2: nduv-2 (CELE_F53F4.10).
- Ubiquinone + Succinate <=> Ubiquinol + Fumarate (R13223, EC 1.3.5.1). Catalysed by succinate dehydrogenase (ubiquinone) flavoprotein subunit: sdha-1, sdha-2; succinate dehydrogenase (ubiquinone) iron-sulfur subunit: sdhb-1.

[Other genes on the map]
- atp-5 (CELE_C06H2.1): ATP synthase subunit d, mitochondrial [K02138]
- lhpp-1 (CELE_C13C4.4): Phospholysine phosphohistidine inorganic pyrophosphate phosphatase [K11725; EC 3.6.1.1, 3.1.3.-]
- C14B9.10 (CELE_C14B9.10): Complex III subunit 9 [K00419]
- C16A3.5 (CELE_C16A3.5): NADH dehydrogenase [ubiquinone] 1 beta subcomplex subunit 9 [K03965]
- vha-8 (CELE_C17H12.14): V-type proton ATPase subunit E [K02150]
- ndub-3 (CELE_C18E9.4): NADH dehydrogenase [ubiquinone] 1 beta subcomplex subunit 3 [K03959]
- ndub-5 (CELE_C25H3.9): NADH dehydrogenase [ubiquinone] 1 beta subcomplex subunit 5, mitochondrial [K03961]
- vha-7 (CELE_C26H9A.1): V-type proton ATPase 116 kDa subunit a 4 [K02154]
- vha-16 (CELE_C30F8.2): V-type proton ATPase subunit [K02146]
- ndua-5 (CELE_C33A12.1): putative NADH dehydrogenase [ubiquinone] 1 alpha subcomplex subunit 5 [K03949]
- ndua-13 (CELE_C34B2.8): NADH dehydrogenase [ubiquinone] 1 alpha subcomplex subunit 13 [K11353]
- atp-2 (CELE_C34E10.6): ATP synthase subunit beta, mitochondrial [K02133; EC 7.1.2.2]
- pyp-1 (CELE_C47E12.4): Inorganic pyrophosphatase 1 [K11726; EC 3.6.1.1]
- asg-2 (CELE_C53B7.4): putative ATP synthase subunit g 2, mitochondrial [K02140]
- cyc-1 (CELE_C54G4.8): Cytochrome c domain-containing protein [K00413]
- ndub-7 (CELE_D2030.4): NADH dehydrogenase [ubiquinone] 1 beta subcomplex subunit 7 [K03963]
- cyc-2.1 (CELE_E04A4.7): Cytochrome c 2.1 [K08738]
- asb-2 (CELE_F02E8.1): ATP synthase F(0) complex subunit B2, mitochondrial [K02127]
- vha-12 (CELE_F20B6.2): V-type proton ATPase subunit B 1 [K02147]
- nduf-6 (CELE_F22D6.4): putative NADH dehydrogenase [ubiquinone] iron-sulfur protein 6, mitochondrial [K03939]
- cox-7C (CELE_F26E4.6): Cytochrome c oxidase polypeptide VIIc [K02272]
- cox-5B (CELE_F26E4.9): COX5B-domain-containing protein [K02265]
- atp-3 (CELE_F27C1.7): ATP synthase subunit O, mitochondrial [K02137]
- cox-6C (CELE_F29C4.2): Mitochondrial cytochrome c oxidase subunit VIc/VIIs domain-containing protein [K02268]
- ndua-1 (CELE_F31D4.9): NADH dehydrogenase [ubiquinone] 1 alpha subcomplex subunit 1 [K03945]
- hpo-18 (CELE_F32D1.2): ATP synthase subunit epsilon, mitochondrial [K02135]
- asb-1 (CELE_F35G12.10): ATP synthase F(0) complex subunit B1, mitochondrial [K02127]
- vha-5 (CELE_F35H10.4): V-type proton ATPase 116 kDa subunit a 2 [K02154]
- ndab-2 (CELE_F37C12.3): Acyl carrier protein [K03955]
- cox-17 (CELE_F40G9.2): Cytochrome c oxidase copper chaperone [K02260]
- ndub-11 (CELE_F42G8.10): NADH dehydrogenase [ubiquinone] 1 beta subcomplex subunit 11, mitochondrial [K11351]
- isp-1 (CELE_F42G8.12): Cytochrome b-c1 complex subunit Rieske, mitochondrial [K00411; EC 7.1.1.8]
- ndub-2 (CELE_F44G4.2): putative NADH dehydrogenase [ubiquinone] 1 beta subcomplex subunit 2, mitochondrial [K03958]
- F45H10.2 (CELE_F45H10.2): Cytochrome b-c1 complex subunit 8 [K00418]
- ndua-7 (CELE_F45H10.3): NADH dehydrogenase [ubiquinone] 1 alpha subcomplex subunit 7 [K03951]
- vha-10 (CELE_F46F11.5): putative V-type proton ATPase subunit G [K02152]
- vha-17 (CELE_F49C12.13): V-type proton ATPase subunit e [K02153]
- vha-18 (CELE_F52E1.10): putative V-type proton ATPase subunit H 1 [K02144]
- cox-6A (CELE_F54D8.2): Cytochrome c oxidase subunit 6A, mitochondrial [K02266]
- vha-14 (CELE_F55H2.2): V-type proton ATPase subunit D [K02149]
- ucr-11 (CELE_F57B10.14): Cytochrome b-c1 complex subunit 10 [K00420]
- F58F12.1 (CELE_F58F12.1): ATP synthase subunit delta, mitochondrial [K02134]
- ndub-10 (CELE_F59C6.5): NADH dehydrogenase [ubiquinone] 1 beta subcomplex subunit 10 [K03966]
- atp-1 (CELE_H28O16.1): ATP synthase subunit alpha, mitochondrial [K02132]
- cox-11 (CELE_JC8.5): Cytochrome c oxidase assembly protein COX11, mitochondrial [K02258]
- nuo-4 (CELE_K04G7.4): NADH dehydrogenase [ubiquinone] 1 alpha subcomplex subunit 10, mitochondrial [K03954]
- asg-1 (CELE_K07A12.3): putative ATP synthase subunit g 1, mitochondrial [K02140]
- R04F11.2 (CELE_R04F11.2): ATP synthase subunit e, mitochondrial [K02129]
- R05D3.6 (CELE_R05D3.6): Putative ATP synthase subunit epsilon, mitochondrial [K02135]
- R07E4.3 (CELE_R07E4.3): Cytochrome b-c1 complex subunit 8 [K00418]
- vha-2 (CELE_R10E11.2): V-type proton ATPase 16 kDa proteolipid subunit c 3 [K02155]
- vha-1 (CELE_R10E11.8): V-type proton ATPase 16 kDa proteolipid subunit c 1 [K02155]
- R53.4 (CELE_R53.4): Putative ATP synthase subunit f, mitochondrial [K02130]
- vha-4 (CELE_T01H3.1): V-type proton ATPase 21 kDa proteolipid subunit c'' [K03661]
- T02H6.11 (CELE_T02H6.11): Cytochrome b-c1 complex subunit 7 [K00417]
- cox-15 (CELE_T06D8.5): EOG090X04TT [K02259; EC 1.17.99.9]
- ucr-2.2 (CELE_T10B10.2): Peptidase M16 N-terminal domain-containing protein [K00415]
- vha-15 (CELE_T14F9.1): putative V-type proton ATPase subunit H 2 [K02144]
- ucr-2.3 (CELE_T24C4.1): Peptidase M16 N-terminal domain-containing protein [K00415]
- T27E9.2 (CELE_T27E9.2): Cytochrome b-c1 complex subunit 6 [K00416]
- vha-6 (CELE_VW02B12L.1): V-type proton ATPase 116 kDa subunit a 3 [K02154]
- ucr-2.1 (CELE_VW06B3R.1): Peptidase_M16 domain-containing protein [K00415]
- nuo-6 (CELE_W01A8.4): NADH dehydrogenase [ubiquinone] 1 beta subcomplex subunit 4 [K03960]
- cox-4 (CELE_W09C5.8): Cytochrome c oxidase subunit 4 [K02263]
- spe-5 (CELE_Y110A7A.12): V-type proton ATPase subunit B 2 [K02147]
- cox-5A (CELE_Y37D8A.14): Cytochrome c oxidase subunit 5A, mitochondrial [K02264]
- vha-11 (CELE_Y38F2AL.3): V-type proton ATPase subunit C [K02148]
- vha-3 (CELE_Y38F2AL.4): V-type proton ATPase 16 kDa proteolipid subunit 2/3 [K02155]
- cox-10 (CELE_Y46G5A.2): Heme O synthase [K02257; EC 2.5.1.141]
- vha-13 (CELE_Y49A3A.2): V-type proton ATPase catalytic subunit A [K02145; EC 7.1.2.2]
- ndub-8 (CELE_Y51H1A.3): NADH dehydrogenase [ubiquinone] 1 beta subcomplex subunit 8, mitochondrial [K03964]
- nduf-9 (CELE_Y53G8AL.2): NmrA-like domain-containing protein [K03953]
- nduf-5 (CELE_Y54E10BL.5): NADH dehydrogenase [ubiquinone] iron-sulfur protein 5 [K03938]
- ndua-8 (CELE_Y54F10AM.5): NADH dehydrogenase [ubiquinone] 1 alpha subcomplex subunit 8 [K03952]
- vha-19 (CELE_Y55H10A.1): V-type proton ATPase subunit S1 [K03662]
- ndab-1 (CELE_Y56A3A.19): Acyl carrier protein [K03955]
- nuo-3 (CELE_Y57G11C.12): Complex I-B14 [K03950]
- ndua-2 (CELE_Y63D3A.7): NADH dehydrogenase [ubiquinone] 1 alpha subcomplex subunit 2 [K03946]
- Y69A2AR.18 (CELE_Y69A2AR.18): ATP synthase subunit gamma [K02136]
- nduc-2 (CELE_Y71H2AM.4): NADH dehydrogenase [ubiquinone] 1 subunit C2 [K03968]
- cox-6B (CELE_Y71H2AM.5): Cytochrome oxidase c subunit VIb [K02267]
- Y82E9BR.3 (CELE_Y82E9BR.3): ATP synthase c subunit [K02128]
- cyc-2.2 (CELE_ZC116.2): putative cytochrome c 2.2 [K08738]
- ZC262.5 (CELE_ZC262.5): Putative ATP synthase subunit epsilon, mitochondrial [K02135]
- unc-32 (CELE_ZK637.8): V-type proton ATPase 116 kDa subunit a 1 [K02154]
- ndub-6 (CELE_ZK809.3): NADH dehydrogenase [ubiquinone] 1 beta subcomplex subunit 6 [K03962]
- vha-9 (CELE_ZK970.4): putative V-type proton ATPase subunit F [K02151]
- lpd-5 (CELE_ZK973.10): NADH dehydrogenase [ubiquinone] iron-sulfur protein 4, mitochondrial [K03937]
- COX2 (KEF34_p03): cytochrome c oxidase subunit II [K02261]
- COX1 (KEF34_p04): cytochrome c oxidase subunit I [K02256; EC 7.1.1.9]
- COX3 (KEF34_p06): cytochrome c oxidase subunit III [K02262]
- CYTB (KEF34_p07): cytochrome b [K00412]
- ATP6 (KEF34_p09): ATP synthase F0 subunit 6 [K02126]

[Compounds on the reference map, across all species]
H2O; ATP; NAD+; NADH; Oxygen; ADP; Orthophosphate; Diphosphate; Succinate; H+; Fumarate; Triphosphate

Name of this pathway: Oxidative phosphorylation - Caenorhabditis elegans (nematode)
KEGG pathway cel00190
Class: Metabolism > Energy metabolism

[Modules complete in this genome]
- NADH:ubiquinone oxidoreductase, mitochondria (M00142)
- NADH dehydrogenase (ubiquinone) Fe-S protein/flavoprotein complex, mitochondria (M00143)
- Succinate dehydrogenase (ubiquinone) (M00148)
- Cytochrome bc1 complex respiratory unit (M00151)
- V-type ATPase, eukaryotes (M00160)

[References]
- Sazanov LA and Hinchliffe P. Structure of the hydrophilic domain of respiratory complex I from Thermus thermophilus. Science 311:1430-6 (2006) doi:10.1126/science.1123809
- Hinchliffe P et al. Identification of a novel subunit of respiratory complex I from Thermus thermophilus. Biochemistry 45:4413-20 (2006) doi:10.1021/bi0600998
